A KEGG organism pathway
Organism: Streptomyces coralus (Prokaryotes > Bacteria > Actinomycetota > Streptomyces)
The steps and any description are KEGG's general ones. This genome's genes are matched to them by orthology.

Reaction sequence 1
(1) Cob(II)yrinate a,c diamide => Adenosyl cobyrinate a,c diamide. 2 ATP + 2 Cob(II)yrinate a,c diamide + [Reduced NADPH---hemoprotein reductase] <=> 2 Triphosphate + 2 Adenosyl cobyrinate a,c diamide + [Oxidized NADPH---hemoprotein reductase] (R12184, EC 2.5.1.17). Catalysed by cob(I)alamin adenosyltransferase: QU709_12690; cob(I)alamin adenosyltransferase: cobO (QU709_33970).
(2) Adenosyl cobyrinate a,c diamide => Adenosyl cobyrinate hexaamide. Adenosyl cobyrinate a,c diamide + 4 L-Glutamine + 4 ATP + 4 H2O <=> Adenosyl cobyrinate hexaamide + 4 L-Glutamate + 4 Orthophosphate + 4 ADP (R05225, EC 6.3.5.10). Catalysed by adenosylcobyric acid synthase: QU709_33985.
(3) Adenosyl cobyrinate hexaamide => Adenosyl cobinamide. ATP + Adenosyl cobyrinate hexaamide + (R)-1-Aminopropan-2-ol <=> ADP + Orthophosphate + Adenosyl cobinamide (R07302, EC 6.3.1.10). Catalysed by adenosylcobinamide-phosphate synthase: QU709_33990.
(4) Adenosyl cobinamide => Adenosyl cobinamide phosphate. Adenosyl cobinamide + ATP <=> Adenosyl cobinamide phosphate + ADP (R05221, EC 2.7.1.156). Catalysed by adenosylcobinamide kinase / adenosylcobinamide-phosphate guanylyltransferase: QU709_31915. Alternatively: Adenosyl cobinamide + GTP <=> Adenosyl cobinamide phosphate + GDP (R06558, EC 2.7.1.156). Catalysed by adenosylcobinamide kinase / adenosylcobinamide-phosphate guanylyltransferase: QU709_31915.
Alternative to steps 3-4: Adenosyl cobyrinate hexaamide => Adenosyl cobinamide phosphate. Adenosyl cobyrinate hexaamide + D-1-Aminopropan-2-ol O-phosphate + ATP <=> Adenosyl cobinamide phosphate + ADP + Orthophosphate (R06529, EC 6.3.1.10). Catalysed by adenosylcobinamide-phosphate synthase: QU709_33990.
(5) Adenosyl cobinamide phosphate => Adenosine-GDP-cobinamide. Adenosyl cobinamide phosphate + GTP <=> Adenosine-GDP-cobinamide + Diphosphate (R05222, EC 2.7.7.62). Catalysed by adenosylcobinamide kinase / adenosylcobinamide-phosphate guanylyltransferase: QU709_31915.
(6) New starting compound: Dimethylbenzimidazole => N1-(5-Phospho-alpha-D-ribosyl)-5,6-dimethylbenzimidazole. Nicotinate D-ribonucleotide + Dimethylbenzimidazole <=> Nicotinate + N1-(5-Phospho-alpha-D-ribosyl)-5,6-dimethylbenzimidazole + H+ (R04148, EC 2.4.2.21). Catalysed by nicotinate-nucleotide--dimethylbenzimidazole phosphoribosyltransferase: cobT (QU709_31905), cobT (QU709_35890).
(7) N1-(5-Phospho-alpha-D-ribosyl)-5,6-dimethylbenzimidazole => alpha-Ribazole. N1-(5-Phospho-alpha-D-ribosyl)-5,6-dimethylbenzimidazole + H2O <=> alpha-Ribazole + Orthophosphate (R04594, EC 3.1.3.73). Catalysed by ribonuclease H / adenosylcobalamin/alpha-ribazole phosphatase: QU709_31090.
(8) Adenosine-GDP-cobinamide + alpha-Ribazole => Cobamide coenzyme. Cobamide coenzyme + GMP <=> Adenosine-GDP-cobinamide + alpha-Ribazole (R05223, EC 2.7.8.26). Catalysed by adenosylcobinamide-GDP ribazoletransferase: QU709_31890.

Reaction sequence 2
(1) L-Glutamyl-tRNA(Glu) => (S)-4-Amino-5-oxopentanoate. L-Glutamyl-tRNA(Glu) + NADPH + H+ <=> (S)-4-Amino-5-oxopentanoate + tRNA(Glu) + NADP+ (R04109, EC 1.2.1.70). Catalysed by glutamyl-tRNA reductase: QU709_17770.
(2) (S)-4-Amino-5-oxopentanoate => 5-Aminolevulinate. 5-Aminolevulinate <=> (S)-4-Amino-5-oxopentanoate (R02272, EC 5.4.3.8). Catalysed by glutamate-1-semialdehyde 2,1-aminomutase: hemL (QU709_17435).
(3) 5-Aminolevulinate => Porphobilinogen. 2 5-Aminolevulinate <=> Porphobilinogen + 2 H2O (R00036, EC 4.2.1.24). Catalysed by porphobilinogen synthase: hemB (QU709_17750).
(4) Porphobilinogen => Hydroxymethylbilane. 4 Porphobilinogen + H2O <=> Hydroxymethylbilane + 4 Ammonia (R00084, EC 2.5.1.61). Catalysed by hydroxymethylbilane synthase: hemC (QU709_17765), hemC (QU709_43610).
(5) Hydroxymethylbilane => Uroporphyrinogen III. Hydroxymethylbilane <=> Uroporphyrinogen III + H2O (R03165, EC 4.2.1.75). Catalysed by uroporphyrinogen-III synthase: QU709_26230; uroporphyrinogen III methyltransferase / synthase: QU709_17760.
(6) Uroporphyrinogen III => Coproporphyrinogen III. Uroporphyrinogen III <=> Coproporphyrinogen III + 4 CO2 (R03197, EC 4.1.1.37). Catalysed by uroporphyrinogen decarboxylase: hemE (QU709_09310).
(7) Coproporphyrinogen III => Coproporphyrin III. Coproporphyrinogen III + 3 Oxygen <=> Coproporphyrin III + 3 Hydrogen peroxide (R04178, EC 1.3.3.15). Catalysed by protoporphyrinogen/coproporphyrinogen III oxidase: hemG (QU709_09285).
(8) Coproporphyrin III => Fe-coproporphyrin III. Fe-coproporphyrin III + 2 H+ <=> Coproporphyrin III + Fe2+ (R11329, EC 4.99.1.9). Catalysed by protoporphyrin/coproporphyrin ferrochelatase: QU709_10085.
(9) Fe-coproporphyrin III => Heme. Fe-coproporphyrin III + 2 Hydrogen peroxide <=> Heme + 2 CO2 + 4 H2O (R11522, EC 1.3.98.5). Catalysed by hydrogen peroxide-dependent heme synthase: QU709_09280.

Reaction sequence 3
(1) L-Glutamyl-tRNA(Glu) => (S)-4-Amino-5-oxopentanoate. Reaction R04109 (QU709_17770), as in step 1 of reaction sequence 2.
(2) (S)-4-Amino-5-oxopentanoate => 5-Aminolevulinate. Reaction R02272 (hemL), as in step 2 of reaction sequence 2.
(3) 5-Aminolevulinate => Porphobilinogen. Reaction R00036 (hemB), as in step 3 of reaction sequence 2.
(4) Porphobilinogen => Hydroxymethylbilane. Reaction R00084 (hemC), as in step 4 of reaction sequence 2.
(5) Hydroxymethylbilane => Uroporphyrinogen III. Reaction R03165 (QU709_26230, QU709_17760), as in step 5 of reaction sequence 2.
(6) Uroporphyrinogen III => Precorrin 2. 2 S-Adenosyl-L-methionine + Uroporphyrinogen III <=> 2 S-Adenosyl-L-homocysteine + Precorrin 2 (R03194, EC 2.1.1.107). Catalysed by uroporphyrin-III C-methyltransferase / precorrin-2 dehydrogenase / sirohydrochlorin ferrochelatase: cobA (QU709_35895); uroporphyrinogen III methyltransferase / synthase: QU709_17760.
(7) Precorrin 2 => Sirohydrochlorin. Precorrin 2 + NAD+ <=> Sirohydrochlorin + NADH + H+ (R03947, EC 1.3.1.76). Catalysed by uroporphyrin-III C-methyltransferase / precorrin-2 dehydrogenase / sirohydrochlorin ferrochelatase: cobA.
(8) Sirohydrochlorin => Siroheme. Siroheme + 2 H+ <=> Fe2+ + Sirohydrochlorin (R02864, EC 4.99.1.4). Catalysed by uroporphyrin-III C-methyltransferase / precorrin-2 dehydrogenase / sirohydrochlorin ferrochelatase: cobA.

Reaction sequence 4 (genes listed for only part of it)
(1) Uroporphyrinogen III => Precorrin 2. Reaction R03194 (cobA, QU709_17760), as in step 6 of reaction sequence 3.
(2) Precorrin 2 => Sirohydrochlorin. Reaction R03947 (cobA), as in step 7 of reaction sequence 3.
(3) Sirohydrochlorin => Cobalt-sirohydrochlorin. Sirohydrochlorin + Cobalt ion <=> Cobalt-sirohydrochlorin + 2 H+ (R05807, EC 4.99.1.3). Catalysed by sirohydrochlorin cobaltochelatase: QU709_33930.
(4) Cobalt-sirohydrochlorin => Cobalt-factor III. Cobalt-sirohydrochlorin + S-Adenosyl-L-methionine <=> Cobalt-factor III + S-Adenosyl-L-homocysteine (R05808, EC 2.1.1.151). Catalysed by precorrin-2/cobalt-factor-2 C20-methyltransferase: cobI (QU709_33960).
(5) Cobalt-factor III => Cobalt-precorrin 4. S-Adenosyl-L-methionine + Cobalt-factor III + Reduced acceptor <=> S-Adenosyl-L-homocysteine + Cobalt-precorrin 4 + Acceptor (R11580, EC 2.1.1.272). Catalysed by cobalt-precorrin 5A hydrolase / cobalt-factor III methyltransferase / precorrin-3B C17-methyltransferase: cobJ (QU709_33940).
(6) Cobalt-precorrin 4 => Cobalt-precorrin 5A. Cobalt-precorrin 4 + S-Adenosyl-L-methionine <=> Cobalt-precorrin 5A + S-Adenosyl-L-homocysteine (R05810, EC 2.1.1.271). Catalysed by precorrin-4/cobalt-precorrin-4 C11-methyltransferase: cobM (QU709_33950).
(7) Cobalt-precorrin 5A => Cobalt-precorrin 5B. Cobalt-precorrin 5A + H2O <=> Cobalt-precorrin 5B + Acetaldehyde (R07772, EC 3.7.1.12). Catalysed by cobalt-precorrin 5A hydrolase / cobalt-factor III methyltransferase / precorrin-3B C17-methyltransferase: cobJ.
(8) Cobalt-precorrin 5B => Cobalt-precorrin 6. Reaction R07773. No gene is listed for this step.
(9) Cobalt-precorrin 6 => Cobalt-dihydro-precorrin 6. Cobalt-precorrin 6 + NADH + H+ <=> Cobalt-dihydro-precorrin 6 + NAD+ (R05812, EC 1.3.1.106). Catalysed by precorrin-6A/cobalt-precorrin-6A reductase: QU709_04230.
(10) Cobalt-dihydro-precorrin 6 => Cobalt-precorrin 7. Cobalt-dihydro-precorrin 6 + S-Adenosyl-L-methionine <=> Cobalt-precorrin 7 + S-Adenosyl-L-homocysteine + CO2 (R07774, EC 2.1.1.196). Catalysed by precorrin-6B C5,15-methyltransferase / cobalt-precorrin-6B C5,C15-methyltransferase: cbiE (QU709_33945), cbiE (QU709_35885).
(11) Cobalt-precorrin 7 => Cobalt-precorrin 8. Cobalt-precorrin 7 + S-Adenosyl-L-methionine <=> Cobalt-precorrin 8 + S-Adenosyl-L-homocysteine (R07775, EC 2.1.1.289). Catalysed by precorrin-6B C5,15-methyltransferase / cobalt-precorrin-6B C5,C15-methyltransferase: cbiE.
(12) Cobalt-precorrin 8 <=> Cobyrinate (R05814, EC 5.4.99.60). Catalysed by precorrin-8X/cobalt-precorrin-8 methylmutase: QU709_33935.
(13) Cobyrinate => Cob(II)yrinate a,c diamide. Cobyrinate + 2 L-Glutamine + 2 ATP + 2 H2O <=> Cob(II)yrinate a,c diamide + 2 L-Glutamate + 2 ADP + 2 Orthophosphate (R05815, EC 6.3.5.11). Catalysed by cobyrinic acid a,c-diamide synthase: QU709_33965.

Reaction sequence 5 (genes listed for only part of it)
(1) Uroporphyrinogen III => Precorrin 2. Reaction R03194 (cobA, QU709_17760), as in step 6 of reaction sequence 3.
(2) Precorrin 2 => Precorrin 3A. S-Adenosyl-L-methionine + Precorrin 2 <=> S-Adenosyl-L-homocysteine + Precorrin 3A + H+ (R03948, EC 2.1.1.130). Catalysed by precorrin-2/cobalt-factor-2 C20-methyltransferase: cobI.
(3) Precorrin 3A => Precorrin 3B. Reaction R05217. No gene is listed for this step.
(4) Precorrin 3B => Precorrin 4. S-Adenosyl-L-methionine + Precorrin 3B <=> S-Adenosyl-L-homocysteine + Precorrin 4 (R05180, EC 2.1.1.131). Catalysed by cobalt-precorrin 5A hydrolase / cobalt-factor III methyltransferase / precorrin-3B C17-methyltransferase: cobJ.
(5) Precorrin 4 => Precorrin 5. S-Adenosyl-L-methionine + Precorrin 4 <=> S-Adenosyl-L-homocysteine + Precorrin 5 (R05181, EC 2.1.1.133). Catalysed by precorrin-4/cobalt-precorrin-4 C11-methyltransferase: cobM.
(6) Precorrin 5 => Precorrin 6X. Precorrin 6X + Acetate + S-Adenosyl-L-homocysteine <=> Precorrin 5 + S-Adenosyl-L-methionine + H2O (R05219, EC 2.1.1.152). Catalysed by precorrin-6A synthase: cobF (QU709_04220).
(7) Precorrin 6X => Precorrin 6Y. Precorrin 6Y + NADP+ <=> Precorrin 6X + NADPH + H+ (R05150, EC 1.3.1.54). Catalysed by precorrin-6A/cobalt-precorrin-6A reductase: QU709_04230.
(8) Precorrin 6Y => Precorrin 8X. 2 S-Adenosyl-L-methionine + Precorrin 6Y <=> 2 S-Adenosyl-L-homocysteine + Precorrin 8X + CO2 (R05149, EC 2.1.1.132). Catalysed by precorrin-6B C5,15-methyltransferase / cobalt-precorrin-6B C5,C15-methyltransferase: cbiE.
(9) Precorrin 8X <=> Hydrogenobyrinate (R05177, EC 5.4.99.61). Catalysed by precorrin-8X/cobalt-precorrin-8 methylmutase: QU709_33935.
(10) Hydrogenobyrinate => Hydrogenobyrinate a,c diamide. Hydrogenobyrinate + 2 L-Glutamine + 2 ATP + 2 H2O <=> Hydrogenobyrinate a,c diamide + 2 Orthophosphate + 2 L-Glutamate + 2 ADP (R05224, EC 6.3.5.9). Catalysed by cobyrinic acid a,c-diamide synthase: QU709_33965.
(11) Hydrogenobyrinate a,c diamide => Cob(II)yrinate a,c diamide. Hydrogenobyrinate a,c diamide + Cobalt ion + ATP + H2O <=> Cob(II)yrinate a,c diamide + Orthophosphate + ADP + H+ (R05227, EC 6.6.1.2). Catalysed by cobaltochelatase CobN: cobN (QU709_33980).

Reaction sequence 6 (genes listed for only part of it)
(1) L-Glutamate => L-Glutamyl-tRNA(Glu). tRNA(Glu) + L-Glutamate + ATP <=> L-Glutamyl-tRNA(Glu) + Diphosphate + AMP (R05578, EC 6.1.1.17). Catalysed by glutamyl-tRNA synthetase: gltX (QU709_11565), gltX (QU709_38335).
(2) L-Glutamyl-tRNA(Glu) => (S)-4-Amino-5-oxopentanoate. Reaction R04109 (QU709_17770), as in step 1 of reaction sequence 2.
(3) (S)-4-Amino-5-oxopentanoate => 5-Aminolevulinate. Reaction R02272 (hemL), as in step 2 of reaction sequence 2.
(4) 5-Aminolevulinate => Porphobilinogen. Reaction R00036 (hemB), as in step 3 of reaction sequence 2.
(5) Porphobilinogen => Hydroxymethylbilane. Reaction R00084 (hemC), as in step 4 of reaction sequence 2.
(6) Hydroxymethylbilane => Uroporphyrinogen III. Reaction R03165 (QU709_26230, QU709_17760), as in step 5 of reaction sequence 2.
(7) Uroporphyrinogen III => Coproporphyrinogen III. Reaction R03197 (hemE), as in step 6 of reaction sequence 2.
(8) Coproporphyrinogen III => Protoporphyrinogen IX. Reaction R03220 or R06895. No gene is listed for this step.
(9) Protoporphyrinogen IX => Protoporphyrin. Protoporphyrinogen IX + 3 Oxygen <=> Protoporphyrin + 3 Hydrogen peroxide (R03222, EC 1.3.3.4). Catalysed by protoporphyrinogen/coproporphyrinogen III oxidase: hemG.
(10) Protoporphyrin => Heme. Protoporphyrin + Fe2+ <=> Heme + 2 H+ (R00310, EC 4.98.1.1). Catalysed by protoporphyrin/coproporphyrin ferrochelatase: QU709_10085.

Further reactions
Glycine => 5-Aminolevulinate. Succinyl-CoA + Glycine <=> 5-Aminolevulinate + CoA + CO2 (R00830, EC 2.3.1.37). Catalysed by 5-aminolevulinate synthase: hemA (QU709_09675).
Cob(I)yrinate a,c diamide => Adenosyl cobyrinate a,c diamide. Cob(I)yrinate a,c diamide + ATP <=> Adenosyl cobyrinate a,c diamide + Triphosphate (R05220, EC 2.5.1.17). Catalysed by cob(I)alamin adenosyltransferase: QU709_12690; cob(I)alamin adenosyltransferase: cobO.
Uroporphyrinogen I => Coproporphyrinogen I. Uroporphyrinogen I <=> Coproporphyrinogen I + 4 CO2 (R04972, EC 4.1.1.37). Catalysed by uroporphyrinogen decarboxylase: hemE.
Protoporphyrin => Magnesium protoporphyrin. ATP + Protoporphyrin + Magnesium cation + H2O <=> ADP + Orthophosphate + Magnesium protoporphyrin + 2 H+ (R03877, EC 6.6.1.1). Catalysed by magnesium chelatase subunit D: QU709_33975.
Fe2+ => Fe3+. Oxygen + 4 Fe2+ + 4 H+ <=> 4 Fe3+ + 2 H2O (R00078, EC 1.16.3.1). Catalysed by bacterioferritin: bfr (QU709_32205); multicopper oxidase: QU709_03290.
Bilirubin beta-diglucuronide => D-Urobilinogen. Bilirubin beta-diglucuronide + 2 H2O + 3 Reduced acceptor <=> D-Urobilinogen + 2 D-Glucuronate + 3 Acceptor (R04979, EC 3.2.1.31). Catalysed by beta-glucuronidase: uidA (QU709_44775).
Biliverdin => Bilirubin. Bilirubin + Oxidised coenzyme F420-(gamma-Glu)n <=> Biliverdin + Reduced coenzyme F420-(gamma-Glu)n (R12481, EC 1.3.98.-). Catalysed by F420H(2)-dependent biliverdin reductase: QU709_19185, QU709_27775, QU709_38470.
Heme => Heme O. Heme + H2O + trans,trans-Farnesyl diphosphate <=> Heme O + Diphosphate (R07411, EC 2.5.1.141). Catalysed by heme o synthase: QU709_33365.
Heme O => Heme A. Heme O + H2O + 2 Acceptor <=> Heme A + 2 Reduced acceptor (R07412, EC 1.17.99.9). Catalysed by heme a synthase: QU709_33380.
Heme => Biliverdin + Fe2+. Heme + 6 Reduced ferredoxin + 3 Oxygen + 6 H+ <=> Biliverdin + Fe2+ + CO + 6 Oxidized ferredoxin + 3 H2O (R11579, EC 1.14.15.20). Catalysed by heme oxygenase (biliverdin-producing, ferredoxin): QU709_31325.
Cob(I)alamin => Cobamide coenzyme. ATP + Cob(I)alamin <=> Triphosphate + Cobamide coenzyme (R01492, EC 2.5.1.17). Catalysed by cob(I)alamin adenosyltransferase: QU709_12690; cob(I)alamin adenosyltransferase: cobO.
Cobinamide => Adenosyl cobinamide. ATP + Cobinamide <=> Triphosphate + Adenosyl cobinamide (R07268, EC 2.5.1.17). Catalysed by cob(I)alamin adenosyltransferase: QU709_12690; cob(I)alamin adenosyltransferase: cobO.

Name of this pathway: Porphyrin metabolism - Streptomyces coralus
KEGG pathway scoa00860
Class: Metabolism > Metabolism of cofactors and vitamins

Modules complete in this genome
Cobalamin biosynthesis, cobyrinate a,c-diamide => cobalamin (M00122)
Siroheme biosynthesis, glutamyl-tRNA => siroheme (M00846)
Heme biosynthesis, bacteria, glutamyl-tRNA => coproporphyrin III => heme (M00926)
